A KEGG organism pathway
Organism: Kwoniella dejecticola (Eukaryotes > Fungi > Basidiomycetes > Tremellomycetes)
Derived from the reference map by orthology, which does not show that the pathway is active here.

Reaction sequence 1 (genes listed for only part of it):
1) D-Glucose 1-phosphate => UDP-glucose. UTP + D-Glucose 1-phosphate <=> Diphosphate + UDP-glucose (R00289, EC 2.7.7.9). Catalysed by UTP--glucose-1-phosphate uridylyltransferase: I303_101146 (28964851).
2) UDP-glucose => UDP-glucuronate. UDP-glucose + H2O + 2 NAD+ <=> UDP-glucuronate + 2 NADH + 2 H+ (R00286, EC 1.1.1.22). Catalysed by UDPglucose 6-dehydrogenase: I303_108677 (28970697).
3) UDP-glucuronate <=> beta-D-Glucuronoside. Reaction R01383. No gene is listed for this step.
4) beta-D-Glucuronoside => D-Glucuronate. Reaction R01478. No gene is listed for this step.
5) D-Glucuronate <=> L-Gulonate. L-Gulonate + NADP+ <=> D-Glucuronate + NADPH + H+ (R01481, EC 1.1.1.2). Catalysed by alcohol dehydrogenase (NADP+): I303_101894 (28965669), I303_103065 (28966784), I303_105376 (28968877), I303_107578 (28971287).
6) L-Gulonate <=> L-Gulono-1,4-lactone. L-Gulono-1,4-lactone + H2O <=> L-Gulonate (R02933, EC 3.1.1.17). Catalysed by gluconolactonase: I303_100614 (28964316), I303_102166 (28965393), I303_107545 (28970649).
7) L-Gulono-1,4-lactone => Ascorbate. L-Gulono-1,4-lactone + Oxygen <=> L-xylo-Hexulonolactone + Hydrogen peroxide (R03184, EC 1.1.3.8). Catalysed by L-gulonolactone oxidase: I303_105405 (28968848). Then: Ascorbate <=> L-xylo-Hexulonolactone (R00647). Non-enzymatic. Alternatively: L-Gulono-1,4-lactone + Oxygen <=> Ascorbate + Hydrogen peroxide (R10053, EC 1.1.3.8). Catalysed by L-gulonolactone oxidase: I303_105405.

Further reactions:
  myo-Inositol => D-Glucuronate. myo-Inositol + Oxygen <=> D-Glucuronate + H2O (R01184, EC 1.13.99.1). Catalysed by inositol oxygenase: I303_103837 (28967555), I303_106838 (28972219).
  D-Glucuronolactone <=> D-Glucarate. D-Glucuronolactone + NAD+ + 2 H2O <=> D-Glucarate + NADH + H+ (R02957, EC 1.2.1.3). Catalysed by aldehyde dehydrogenase (NAD+): I303_104944 (28969309), I303_107600 (28971310), I303_106490 (28971951), I303_106816 (28972240); aldehyde dehydrogenase family 7 member A1: I303_108018 (28971708).
  2,5-Dioxopentanoate <=> 2-Oxoglutarate. 2,5-Dioxopentanoate + NADP+ + H2O <=> 2-Oxoglutarate + NADPH + H+ (R00264, EC 1.2.1.3). Catalysed by aldehyde dehydrogenase (NAD+): I303_104944, I303_107600, I303_106490, I303_106816.
  D-Arabinose <=> D-Arabinono-1,4-lactone. D-Arabinose + NAD+ <=> D-Arabinono-1,4-lactone + NADH + H+ (R01574, EC 1.1.1.116). Catalysed by D-arabinose 1-dehydrogenase: I303_107006 (28970106).

This pathway is Ascorbate and aldarate metabolism - Kwoniella dejecticola.
KEGG pathway kdj00053
Class: Metabolism > Carbohydrate metabolism
